Organism: Rattus norvegicus (translated from human by orthology)

Regulation collected from pathway and interaction resources:
- Binding partners, no direction known: A0A8I6AP78 [HINT, HuRI; PMID 34133714]; Atn1 [HPRD, SPIKE; PMID 16713569, 17145710]; Rere [HPRD, SPIKE; PMID 16713569, 17145710]

Target: Alg13
Identifier: Q5I0K7
Protein name: UDP-N-acetylglucosamine transferase subunit ALG13